Citrate cycle (TCA cycle) - Kocuria rhizophila
KEGG pathway krh00020
Organism: Kocuria rhizophila (Prokaryotes > Bacteria > Actinomycetota > Kocuria)
Projected from a reference pathway through KEGG orthologs, so not all of it need apply to this organism.
Class: Metabolism > Carbohydrate metabolism

The citrate cycle (TCA cycle, Krebs cycle) is an important aerobic pathway for the final steps of the oxidation of carbohydrates and fatty acids. The cycle starts with acetyl-CoA, the activated form of acetate, derived from glycolysis and pyruvate oxidation for carbohydrates and from beta oxidation of fatty acids. The two-carbon acetyl group in acetyl-CoA is transferred to the four-carbon compound of oxaloacetate to form the six-carbon compound of citrate. In a series of reactions two carbons in citrate are oxidized to CO2 and the reaction pathway supplies NADH for use in the oxidative phosphorylation and other metabolic processes. The pathway also supplies important precursor metabolites including 2-oxoglutarate. At the end of the cycle the remaining four-carbon part is transformed back to oxaloacetate. According to the genome sequence data, many organisms seem to lack genes for the full cycle, but contain genes for specific segments.

Citrate cycle (TCA cycle, Krebs cycle) (module M00009, complete in this genome):
Step 1: Acetyl-CoA + Oxaloacetate <=> Citrate. Citrate + CoA <=> Acetyl-CoA + H2O + Oxaloacetate (R00351, EC 2.3.3.1, 2.3.3.5). Catalysed by citrate synthase: gltA (KRH_08260); 2-methylcitrate synthase: prpC (KRH_15320).
Step 2: Citrate <=> Isocitrate. Citrate <=> cis-Aconitate + H2O (R01325, EC 4.2.1.3). Catalysed by aconitate hydratase A / 2-methylisocitrate dehydratase: acn (KRH_14150). Then: Isocitrate <=> cis-Aconitate + H2O (R01900, EC 4.2.1.3). Catalysed by aconitate hydratase A / 2-methylisocitrate dehydratase: acn. Alternatively: Citrate <=> Isocitrate (R01324, EC 4.2.1.3). Catalysed by aconitate hydratase A / 2-methylisocitrate dehydratase: acn.
Step 3: Isocitrate => 2-Oxoglutarate. Isocitrate + NADP+ <=> Oxalosuccinate + NADPH + H+ (R01899, EC 1.1.1.42). Catalysed by isocitrate dehydrogenase: icd (KRH_08030). Then: Oxalosuccinate <=> 2-Oxoglutarate + CO2 (R00268, EC 1.1.1.42). Catalysed by isocitrate dehydrogenase: icd. Alternatively: Isocitrate + NADP+ <=> 2-Oxoglutarate + CO2 + NADPH + H+ (R00267, EC 1.1.1.42). Catalysed by isocitrate dehydrogenase: icd.
Step 4: 2-Oxoglutarate + Enzyme N6-(lipoyl)lysine => [Dihydrolipoyllysine-residue succinyltransferase] S-succinyldihydrolipoyllysine. 2-Oxoglutarate + Thiamin diphosphate <=> 3-Carboxy-1-hydroxypropyl-ThPP + CO2 (R00621, EC 1.2.4.2). Catalysed by multifunctional 2-oxoglutarate metabolism enzyme: sucA (KRH_09450). Then: 3-Carboxy-1-hydroxypropyl-ThPP + Enzyme N6-(lipoyl)lysine <=> [Dihydrolipoyllysine-residue succinyltransferase] S-succinyldihydrolipoyllysine + Thiamin diphosphate (R03316, EC 1.2.4.2). Catalysed by multifunctional 2-oxoglutarate metabolism enzyme: sucA. Alternatively: 2-Oxoglutarate + Enzyme N6-(lipoyl)lysine <=> [Dihydrolipoyllysine-residue succinyltransferase] S-succinyldihydrolipoyllysine + CO2 (R01700, EC 1.2.4.2). Catalysed by multifunctional 2-oxoglutarate metabolism enzyme: sucA.
Step 5: [Dihydrolipoyllysine-residue succinyltransferase] S-succinyldihydrolipoyllysine <=> Succinyl-CoA + Enzyme N6-(dihydrolipoyl)lysine. Succinyl-CoA + Enzyme N6-(dihydrolipoyl)lysine <=> CoA + [Dihydrolipoyllysine-residue succinyltransferase] S-succinyldihydrolipoyllysine (R02570, EC 2.3.1.61). Catalysed by multifunctional 2-oxoglutarate metabolism enzyme: sucA.
Step 6: Enzyme N6-(dihydrolipoyl)lysine <=> Enzyme N6-(lipoyl)lysine. Enzyme N6-(dihydrolipoyl)lysine + NAD+ <=> Enzyme N6-(lipoyl)lysine + NADH + H+ (R07618, EC 1.8.1.4). Catalysed by dihydrolipoyl dehydrogenase: lpd (KRH_14410).
Step 7: Succinyl-CoA <=> Succinate. ATP + Succinate + CoA <=> ADP + Orthophosphate + Succinyl-CoA (R00405, EC 6.2.1.5). Catalysed by succinyl-CoA synthetase alpha subunit: sucD (KRH_18170); succinyl-CoA synthetase beta subunit: sucC (KRH_18180).
Step 8: Succinate <=> Fumarate. Quinone + Succinate <=> Hydroquinone + Fumarate (R02164, EC 1.3.5.1). Catalysed by succinate dehydrogenase flavoprotein subunit: sdhA (KRH_07520), sdhA (KRH_17920); succinate dehydrogenase iron-sulfur subunit: KRH_02600, sdhB (KRH_07510), sdhB (KRH_17930); succinate dehydrogenase cytochrome b subunit: KRH_02610, sdhC (KRH_07530), sdhC (KRH_17900); succinate dehydrogenase membrane anchor subunit: sdhD (KRH_17910).
Step 9: Fumarate <=> (S)-Malate. (S)-Malate <=> Fumarate + H2O (R01082, EC 4.2.1.2). Catalysed by fumarate hydratase, class II: fumC (KRH_17590).
Step 10: (S)-Malate => Oxaloacetate. (S)-Malate + NAD+ <=> Oxaloacetate + NADH + H+ (R00342, EC 1.1.1.37). Catalysed by malate dehydrogenase: mdh (KRH_08010). Alternatively: (S)-Malate + Quinone <=> Oxaloacetate + Hydroquinone (R00361, EC 1.1.5.4). Catalysed by malate dehydrogenase (quinone): mqo (KRH_10160).

Pyruvate oxidation, pyruvate => acetyl-CoA (module M00307, complete in this genome):
Step 1: Pyruvate + Thiamin diphosphate => 2-(alpha-Hydroxyethyl)thiamine diphosphate. Pyruvate + Thiamin diphosphate <=> 2-(alpha-Hydroxyethyl)thiamine diphosphate + CO2 (R00014, EC 1.2.4.1). Catalysed by pyruvate dehydrogenase E1 component: aceE (KRH_10810).
Step 2: 2-(alpha-Hydroxyethyl)thiamine diphosphate + Enzyme N6-(lipoyl)lysine <=> [Dihydrolipoyllysine-residue acetyltransferase] S-acetyldihydrolipoyllysine + Thiamin diphosphate (R03270, EC 1.2.4.1). Catalysed by pyruvate dehydrogenase E1 component: aceE.
Step 3: [Dihydrolipoyllysine-residue acetyltransferase] S-acetyldihydrolipoyllysine <=> Acetyl-CoA + Enzyme N6-(dihydrolipoyl)lysine. Acetyl-CoA + Enzyme N6-(dihydrolipoyl)lysine <=> CoA + [Dihydrolipoyllysine-residue acetyltransferase] S-acetyldihydrolipoyllysine (R02569, EC 2.3.1.12). Catalysed by pyruvate dehydrogenase E2 component (dihydrolipoyllysine-residue acetyltransferase): KRH_14420.
  Alternative to steps 1-3: Pyruvate => Acetyl-CoA. Pyruvate + CoA + NAD+ <=> Acetyl-CoA + CO2 + NADH + H+ (R00209, EC 1.2.1.104). Catalysed by pyruvate dehydrogenase E1 component: aceE; dihydrolipoyl dehydrogenase: lpd; pyruvate dehydrogenase E2 component (dihydrolipoyllysine-residue acetyltransferase): KRH_14420.
Step 4: Enzyme N6-(dihydrolipoyl)lysine <=> Enzyme N6-(lipoyl)lysine. Reaction R07618 (lpd), as in step 6 of module M00009.

Further reactions:
  Oxaloacetate => Phosphoenolpyruvate. GTP + Oxaloacetate <=> GDP + Phosphoenolpyruvate + CO2 (R00431, EC 4.1.1.32). Catalysed by phosphoenolpyruvate carboxykinase (GTP): pckG (KRH_03260).
  Oxaloacetate => Phosphoenolpyruvate. ITP + Oxaloacetate <=> IDP + Phosphoenolpyruvate + CO2 (R00726, EC 4.1.1.32). Catalysed by phosphoenolpyruvate carboxykinase (GTP): pckG.
  Pyruvate => Oxaloacetate. ATP + Pyruvate + HCO3- <=> ADP + Orthophosphate + Oxaloacetate (R00344, EC 6.4.1.1). Catalysed by pyruvate carboxylase: pyc (KRH_15040).

Compounds on the reference map, across all species:
Pyruvate; Acetyl-CoA; 2-Oxoglutarate; Oxaloacetate; Succinate; Thiamin diphosphate; Phosphoenolpyruvate; Succinyl-CoA; Fumarate; (S)-Malate; Citrate; Isocitrate; cis-Aconitate; 2-(alpha-Hydroxyethyl)thiamine diphosphate; Oxalosuccinate; 3-Carboxy-1-hydroxypropyl-ThPP; Enzyme N6-(lipoyl)lysine; Enzyme N6-(dihydrolipoyl)lysine; [Dihydrolipoyllysine-residue succinyltransferase] S-succinyldihydrolipoyllysine; [Dihydrolipoyllysine-residue acetyltransferase] S-acetyldihydrolipoyllysine

Modules complete in this genome:
  Citrate cycle, first carbon oxidation, oxaloacetate => 2-oxoglutarate (M00010)
  Citrate cycle, second carbon oxidation, 2-oxoglutarate => oxaloacetate (M00011)
  Gluconeogenesis, oxaloacetate => fructose-6P (M00003)
  Citrate cycle (TCA cycle, Krebs cycle) (M00009)
  Pyruvate oxidation, pyruvate => acetyl-CoA (M00307)
  Methylcitrate cycle (M00982)

Related pathways:
  Glycolysis / Gluconeogenesis; Ascorbate and aldarate metabolism; Fatty acid biosynthesis; Fatty acid degradation; Oxidative phosphorylation; Arginine biosynthesis; Alanine, aspartate and glutamate metabolism; Valine, leucine and isoleucine degradation; Tyrosine metabolism; D-Amino acid metabolism; Glyoxylate and dicarboxylate metabolism
